Protein homeostasis > protein quality control > ER Quality Control (ERQC) machinery > calnexin/calreticulin chaperone system > CNX-CRT cycle > lectin chaperone (CRT)
Beta vulgaris, MapMan bin assignment (PLAZA 5.0)

Identifier: 19.1.1.1.1.2
Parent bin: Protein homeostasis > protein quality control > ER Quality Control (ERQC) machinery > calnexin/calreticulin chaperone system > CNX-CRT cycle

Genes assigned to this bin (3):
- EL10Ac3g06014
- EL10Ac4g09819
- EL10Ac4g10005
